A KEGG organism pathway
Organism: Kitasatospora albolonga (Prokaryotes > Bacteria > Actinomycetota > Kitasatospora)
Projected from a reference pathway through KEGG orthologs, so not all of it need apply to this organism.

Reaction sequence 1:
(1) L-Aspartate => Iminoaspartate. L-Aspartate + Oxygen <=> Iminoaspartate + Hydrogen peroxide (R00481, EC 1.4.3.16). Catalysed by L-aspartate oxidase: B7C62_14430.
(2) Iminoaspartate => Quinolinate. Quinolinate + 2 H2O + Orthophosphate <=> Iminoaspartate + Glycerone phosphate (R04292, EC 2.5.1.72). Catalysed by quinolinate synthase: B7C62_07575.
(3) Quinolinate => Nicotinate D-ribonucleotide. Nicotinate D-ribonucleotide + Diphosphate + CO2 <=> Quinolinate + 5-Phospho-alpha-D-ribose 1-diphosphate (R03348, EC 2.4.2.19). Catalysed by nicotinate-nucleotide pyrophosphorylase (carboxylating): B7C62_14425.
(4) Nicotinate D-ribonucleotide <=> Deamino-NAD+. ATP + Nicotinate D-ribonucleotide <=> Diphosphate + Deamino-NAD+ (R03005, EC 2.7.7.1, 2.7.7.18). Catalysed by nicotinate-nucleotide adenylyltransferase: B7C62_09550; HTH-type transcriptional regulator, transcriptional repressor of NAD biosynthesis genes: B7C62_05595.
(5) Deamino-NAD+ => NAD+. ATP + Deamino-NAD+ + L-Glutamine + H2O <=> AMP + Diphosphate + NAD+ + L-Glutamate (R00257, EC 6.3.5.1). Catalysed by NAD+ synthase (glutamine-hydrolysing): B7C62_08025.

Further reactions:
- Succinate semialdehyde => Succinate. Succinate semialdehyde + NAD+ + H2O <=> Succinate + NADH + H+ (R00713, EC 1.2.1.16). Catalysed by succinate-semialdehyde dehydrogenase / glutarate-semialdehyde dehydrogenase: B7C62_00715, gabD2 (B7C62_22540).
- Succinate semialdehyde => Succinate. Succinate semialdehyde + NADP+ + H2O <=> Succinate + NADPH + H+ (R00714, EC 1.2.1.16, 1.2.1.79). Catalysed by succinate-semialdehyde dehydrogenase / glutarate-semialdehyde dehydrogenase: B7C62_00715, gabD2.
- Nicotinate D-ribonucleotide <=> Nicotinate. Nicotinate D-ribonucleotide + Diphosphate + ADP + Orthophosphate <=> Nicotinate + 5-Phospho-alpha-D-ribose 1-diphosphate + ATP + H2O + H+ (R01724, EC 6.3.4.21). Catalysed by nicotinate phosphoribosyltransferase: B7C62_11320.
- Nicotinate D-ribonucleotide => Nicotinate D-ribonucleoside. Nicotinate D-ribonucleotide + H2O <=> Nicotinate D-ribonucleoside + Orthophosphate (R03346, EC 3.1.3.5). Catalysed by 5'-nucleotidase: B7C62_18825; 5'-nucleotidase: B7C62_10955.
- Nicotinate D-ribonucleoside <=> Nicotinate. Nicotinate D-ribonucleoside + Orthophosphate <=> Nicotinate + alpha-D-Ribose 1-phosphate + H+ (R02295, EC 2.4.2.1). Catalysed by purine-nucleoside phosphorylase: B7C62_23190.
- Deamino-NAD+ => Nicotinate D-ribonucleotide. Deamino-NAD+ + H2O <=> AMP + Nicotinate D-ribonucleotide (R03004, EC 3.6.1.22). Catalysed by NAD+ diphosphatase: B7C62_24745.
- Nicotinamide => Nicotinate. Nicotinamide + H2O <=> Nicotinate + Ammonia (R01268, EC 3.5.1.19). Catalysed by nicotinamidase/pyrazinamidase: B7C62_11325.
- NAD+ => Nicotinamide D-ribonucleotide. NAD+ + H2O <=> AMP + Nicotinamide D-ribonucleotide (R00103, EC 3.6.1.22). Catalysed by NAD+ diphosphatase: B7C62_24745.
- Nicotinamide D-ribonucleotide <=> NAD+. ATP + Nicotinamide D-ribonucleotide <=> Diphosphate + NAD+ (R00137, EC 2.7.7.1, 2.7.7.18). Catalysed by nicotinate-nucleotide adenylyltransferase: B7C62_09550; HTH-type transcriptional regulator, transcriptional repressor of NAD biosynthesis genes: B7C62_05595.
- NAD+ => NADP+. ATP + NAD+ <=> ADP + NADP+ (R00104, EC 2.7.1.23). Catalysed by NAD+ kinase: B7C62_05725.
- NAD+ => Nicotinamide. NAD+ + Histone N6-acetyl-L-lysine + H2O <=> Nicotinamide + Histone-L-lysine + O-Acetyl-ADP-ribose + H+ (R10633, EC 2.3.1.286). Catalysed by NAD-dependent protein deacetylase/lipoamidase: B7C62_31485.
- NAD+ => Nicotinamide. NAD+ + Protein N6-acetyl-L-lysine + H2O <=> Nicotinamide + Protein lysine + O-Acetyl-ADP-ribose + H+ (R10634, EC 2.3.1.286). Catalysed by NAD-dependent protein deacetylase/lipoamidase: B7C62_31485.
- Nicotinamide D-ribonucleotide => Nicotinate D-ribonucleotide. Nicotinamide D-ribonucleotide + H2O <=> Nicotinate D-ribonucleotide + Ammonia (R02322, EC 3.5.1.42). Catalysed by nicotinamide-nucleotide amidase: B7C62_27975.
- Nicotinamide D-ribonucleotide => Nicotinamide-beta-riboside. Nicotinamide D-ribonucleotide + H2O <=> Nicotinamide-beta-riboside + Orthophosphate (R02323, EC 3.1.3.5). Catalysed by 5'-nucleotidase: B7C62_18825; 5'-nucleotidase: B7C62_10955.
- Nicotinamide-beta-riboside <=> Nicotinamide. Nicotinamide-beta-riboside + Orthophosphate <=> Nicotinamide + alpha-D-Ribose 1-phosphate (R02294, EC 2.4.2.1). Catalysed by purine-nucleoside phosphorylase: B7C62_23190.
- Nicotinamide-beta-riboside => Nicotinamide D-ribonucleotide. ATP + Nicotinamide-beta-riboside <=> ADP + Nicotinamide D-ribonucleotide (R02324, EC 2.7.1.22). Catalysed by HTH-type transcriptional regulator, transcriptional repressor of NAD biosynthesis genes: B7C62_05595.

The pathway described above: Nicotinate and nicotinamide metabolism - Kitasatospora albolonga
KEGG pathway kab00760
Class: Metabolism > Metabolism of cofactors and vitamins

Modules complete in this genome:
- NAD biosynthesis, aspartate => quinolinate => NAD (M00115)
